Selenocysteinyl-tRNA(Sec) biosynthesis in Melghirimyces profundicolus

Class: Aminoacyl-tRNA biosynthesis. Proteins placed by automatic annotation (unreviewed entries).

Sub-pathway: L-seryl-tRNA(Sec) from L-serine and tRNA(Sec)
Step 1 of 1: serine--tRNA ligase (EC 6.1.1.11). Genes: serS (C8P63_12926, A0A2T6BAI7)
  tRNA(Sec) + L-serine + ATP = L-seryl-tRNA(Sec) + AMP + diphosphate + H(+) [RHEA:42580]
  tRNA(Ser) + L-serine + ATP = L-seryl-tRNA(Ser) + AMP + diphosphate + H(+) [RHEA:12292]

Sub-pathway: selenocysteinyl-tRNA(Sec) from L-seryl-tRNA(Sec) (bacterial route)
Step 1 of 1: L-seryl-tRNA(Sec) selenium transferase (EC 2.9.1.1). Genes: selA (C8P63_101228, A0A2T6C9Q2)
  L-seryl-tRNA(Sec) + selenophosphate + H(+) = L-selenocysteinyl-tRNA(Sec) + phosphate [RHEA:22728]
